# 29846.t000004 targets

Organism: Ricinus communis
Source: PlantRegMap
Method: promoter scan with the factor's binding motif, no further support

Genes with the motif in their promoter (262):
27383.t000005, 27401.t000013, 27431.t000011, 27471.t000016, 27481.t000002, 27574.t000008, 27637.t000005, 27771.t000002, 27810.t000019, 27810.t000020, 27894.t000026, 27894.t000038, 28049.t000011, 28093.t000005, 28152.t000052, 28166.t000006, 28166.t000036, 28196.t000003, 28226.t000044, 28320.t000010, 28448.t000007, 28507.t000004, 28565.t000008, 28592.t000001, 28592.t000002,
28644.t000014, 28703.t000001, 28720.t000001, 28829.t000004, 28859.t000003, 29080.t000003, 29090.t000003, 29092.t000013, 29108.t000001, 29118.t000002, 29172.t000012, 29212.t000011, 29216.t000003, 29235.t000003, 29235.t000011, 29292.t000001, 29328.t000001, 29333.t000018, 29333.t000045, 29346.t000003, 29496.t000005, 29576.t000006, 29583.t000005, 29586.t000018, 29591.t000006,
29608.t000007, 29609.t000016, 29615.t000017, 29619.t000014, 29635.t000008, 29637.t000034, 29637.t000035, 29646.t000068, 29648.t000034, 29648.t000035, 29648.t000070, 29660.t000007, 29660.t000016, 29660.t000019, 29660.t000036, 29668.t000009, 29676.t000014, 29676.t000046, 29676.t000075, 29676.t000090, 29680.t000013, 29680.t000049, 29681.t000028, 29685.t000018, 29687.t000001,
29693.t000106, 29693.t000130, 29696.t000002, 29703.t000013, 29705.t000008, 29706.t000008, 29711.t000003, 29711.t000015, 29726.t000158, 29727.t000018, 29728.t000015, 29729.t000109, 29729.t000110, 29734.t000007, 29739.t000002, 29739.t000131, 29739.t000148, 29739.t000189, 29742.t000007, 29747.t000018, 29751.t000113, 29755.t000017, 29764.t000005, 29765.t000031, 29788.t000006,
29805.t000084, 29810.t000006, 29820.t000028, 29820.t000035, 29822.t000059, 29822.t000125, 29822.t000162, 29827.t000014, 29830.t000007, 29838.t000005, 29838.t000054, 29841.t000184, 29842.t000030, 29842.t000047, 29842.t000071, 29842.t000101, 29844.t000004, 29846.t000005, 29848.t000063, 29848.t000089, 29848.t000254, 29851.t000059, 29851.t000112, 29864.t000032, 29864.t000063,
29880.t000002, 29888.t000006, 29889.t000124, 29904.t000118, 29904.t000163, 29905.t000006, 29908.t000018, 29908.t000072, 29908.t000109, 29908.t000183, 29908.t000276, 29912.t000005, 29912.t000116, 29912.t000304, 29916.t000014, 29917.t000025, 29929.t000175, 29929.t000231, 29939.t000003, 29948.t000019, 29950.t000029, 29950.t000030, 29966.t000006, 29968.t000025, 29969.t000009,
29973.t000006, 29980.t000009, 29983.t000144, 29986.t000044, 29990.t000013, 29992.t000022, 29994.t000017, 30005.t000011, 30009.t000016, 30015.t000008, 30026.t000008, 30026.t000043, 30027.t000003, 30058.t000006, 30068.t000099, 30068.t000137, 30071.t000028, 30073.t000077, 30073.t000101, 30074.t000033, 30074.t000090, 30075.t000030, 30076.t000103, 30078.t000042, 30078.t000132,
30089.t000034, 30099.t000089, 30111.t000018, 30115.t000030, 30115.t000034, 30128.t000045, 30128.t000274, 30128.t000445, 30131.t000042, 30131.t000047, 30131.t000186, 30131.t000188, 30131.t000255, 30136.t000050, 30138.t000001, 30138.t000106, 30138.t000145, 30146.t000066, 30146.t000074, 30146.t000082, 30147.t000019, 30147.t000054, 30147.t000125, 30147.t000324, 30147.t000420,
30147.t000746, 30148.t000026, 30152.t000017, 30154.t000012, 30156.t000004, 30156.t000007, 30156.t000030, 30169.t000107, 30169.t000155, 30169.t000162, 30169.t000228, 30169.t000292, 30170.t000073, 30170.t000127, 30170.t000136, 30170.t000597, 30170.t000605, 30170.t000615, 30170.t000623, 30170.t000629, 30170.t000723, 30170.t000800, 30171.t000006, 30174.t000001, 30174.t000046,
30174.t000137, 30174.t000169, 30174.t000306, 30174.t000326, 30174.t000369, 30174.t000477, 30180.t000022, 30184.t000015, 30190.t000108, 30190.t000199, 30190.t000392, 30190.t000446, 30190.t000543, 30199.t000002, 30217.t000013, 30223.t000001, 30226.t000034, 30838.t000002, 30907.t000001, 31603.t000001, 33385.t000001, 34104.t000001, 34522.t000004, 35109.t000001, 35326.t000002,
35811.t000002, 35811.t000003, 36082.t000001, 37251.t000001, 40411.t000002, 40653.t000001, 53869.t000001, 54543.t000001, 56016.t000001, 56423.t000001, 59970.t000001, 60473.t000002
